CTP biosynthesis via salvage pathway in Cajanus cajan

Class: Pyrimidine metabolism. Proteins placed by automatic annotation (unreviewed entries).

Sub-pathway: CTP from cytidine
Step 1 of 3: uridine/cytidine kinase (EC 2.7.1.48). Genes: KK1_023378 (A0A151T1L4), KK1_006126 (A0A151U2H3)
  cytidine + ATP = CMP + ADP + H(+) [RHEA:24674]
  uridine + ATP = UMP + ADP + H(+) [RHEA:16825]
